A KEGG organism pathway
Organism: Niallia sp. Man26 (Prokaryotes > Bacteria > Bacilli > Niallia)
The steps and any description are KEGG's general ones. This genome's genes are matched to them by orthology.
Only part of this genome's gene assignments is listed here.

[Reaction sequence 1 (genes listed for only part of it)]
(1) Pyruvate => (S)-2-Acetolactate. (S)-2-Acetolactate + CO2 <=> 2 Pyruvate (R00226, EC 2.2.1.6). Catalysed by acetolactate synthase I/II/III large subunit: ilvB (L8T27_014400), alsS (L8T27_019900); acetolactate synthase I/III small subunit: ilvN (L8T27_014395).
(2) (S)-2-Acetolactate <=> 3-Hydroxy-3-methyl-2-oxobutanoic acid (R05071, EC 1.1.1.86). Catalysed by ketol-acid reductoisomerase: ilvC (L8T27_014390).
(3) 3-Hydroxy-3-methyl-2-oxobutanoic acid <=> (R)-2,3-Dihydroxy-3-methylbutanoate. (R)-2,3-Dihydroxy-3-methylbutanoate + NADP+ <=> 3-Hydroxy-3-methyl-2-oxobutanoic acid + NADPH + H+ (R04440, EC 1.1.1.86). Catalysed by ketol-acid reductoisomerase: ilvC.
Alternative to steps 2-3: (S)-2-Acetolactate => (R)-2,3-Dihydroxy-3-methylbutanoate. (R)-2,3-Dihydroxy-3-methylbutanoate + NADP+ <=> (S)-2-Acetolactate + NADPH + H+ (R04439, EC 1.1.1.86). Catalysed by ketol-acid reductoisomerase: ilvC.
(4) (R)-2,3-Dihydroxy-3-methylbutanoate => 3-Methyl-2-oxobutanoic acid. (R)-2,3-Dihydroxy-3-methylbutanoate <=> 3-Methyl-2-oxobutanoic acid + H2O (R04441, EC 4.2.1.9). Catalysed by dihydroxy-acid dehydratase: ilvD (L8T27_001320).
(5) 3-Methyl-2-oxobutanoic acid => L-Valine. Reaction R01214.
(6) New starting compound: 2-Oxobutanoate => (S)-2-Aceto-2-hydroxybutanoate. Pyruvate + 2-Oxobutanoate <=> (S)-2-Aceto-2-hydroxybutanoate + CO2 (R08648, EC 2.2.1.6). Catalysed by acetolactate synthase I/II/III large subunit: ilvB, alsS; acetolactate synthase I/III small subunit: ilvN.
(7) (S)-2-Aceto-2-hydroxybutanoate <=> (R)-3-Hydroxy-3-methyl-2-oxopentanoate (R05069, EC 1.1.1.86). Catalysed by ketol-acid reductoisomerase: ilvC.
(8) (R)-3-Hydroxy-3-methyl-2-oxopentanoate <=> (R)-2,3-Dihydroxy-3-methylpentanoate. (R)-2,3-Dihydroxy-3-methylpentanoate + NADP+ <=> (R)-3-Hydroxy-3-methyl-2-oxopentanoate + NADPH + H+ (R05068, EC 1.1.1.86). Catalysed by ketol-acid reductoisomerase: ilvC.
(9) (R)-2,3-Dihydroxy-3-methylpentanoate => (S)-3-Methyl-2-oxopentanoic acid. (R)-2,3-Dihydroxy-3-methylpentanoate <=> (S)-3-Methyl-2-oxopentanoic acid + H2O (R05070, EC 4.2.1.9). Catalysed by dihydroxy-acid dehydratase: ilvD.
(10) (S)-3-Methyl-2-oxopentanoic acid => L-Isoleucine. Reaction R02199.

[Reaction sequence 2 (genes listed for only part of it)]
(1) 3-Methyl-2-oxobutanoic acid + Acetyl-CoA => alpha-Isopropylmalate. Reaction R01213.
(2) alpha-Isopropylmalate <=> (2R,3S)-3-Isopropylmalate. alpha-Isopropylmalate <=> 2-Isopropylmaleate + H2O (R03968, EC 4.2.1.33). Catalysed by 3-isopropylmalate/(R)-2-methylmalate dehydratase large subunit: leuC (L8T27_014380); 3-isopropylmalate/(R)-2-methylmalate dehydratase small subunit: leuD (L8T27_014375). Then: (2R,3S)-3-Isopropylmalate <=> 2-Isopropylmaleate + H2O (R04001, EC 4.2.1.33). Catalysed by 3-isopropylmalate/(R)-2-methylmalate dehydratase large subunit: leuC; 3-isopropylmalate/(R)-2-methylmalate dehydratase small subunit: leuD.
(3) (2R,3S)-3-Isopropylmalate => 4-Methyl-2-oxopentanoate. (2R,3S)-3-Isopropylmalate + NAD+ <=> (2S)-2-Isopropyl-3-oxosuccinate + NADH + H+ (R04426, EC 1.1.1.85). Catalysed by 3-isopropylmalate dehydrogenase: leuB (L8T27_014385). Then: 4-Methyl-2-oxopentanoate + CO2 <=> (2S)-2-Isopropyl-3-oxosuccinate (R01652). Non-enzymatic.

[Reaction sequence 3 (genes listed for only part of it)]
(1) Pyruvate => (R)-2-Methylmalate. Reaction R07399.
(2) (R)-2-Methylmalate => 2-Methylmaleate. (R)-2-Methylmalate <=> 2-Methylmaleate + H2O (R03896, EC 4.2.1.35). Catalysed by 3-isopropylmalate/(R)-2-methylmalate dehydratase large subunit: leuC; 3-isopropylmalate/(R)-2-methylmalate dehydratase small subunit: leuD.
(3) 2-Methylmaleate => D-erythro-3-Methylmalate. 2-Methylmaleate + H2O <=> D-erythro-3-Methylmalate (R03898, EC 4.2.1.35). Catalysed by 3-isopropylmalate/(R)-2-methylmalate dehydratase large subunit: leuC; 3-isopropylmalate/(R)-2-methylmalate dehydratase small subunit: leuD.
(4) D-erythro-3-Methylmalate => 2-Oxobutanoate. 2-Oxobutanoate + CO2 + NADH + H+ <=> D-erythro-3-Methylmalate + NAD+ (R00994, EC 1.1.1.85). Catalysed by 3-isopropylmalate dehydrogenase: leuB.

[Further reactions]
L-Threonine => 2-Oxobutanoate. L-Threonine <=> 2-Oxobutanoate + Ammonia (R00996, EC 4.3.1.19). Catalysed by threonine dehydratase: ilvA (L8T27_011965).

The pathway described above: Valine, leucine and isoleucine biosynthesis - Niallia sp. Man26
KEGG pathway nil00290
Class: Metabolism > Amino acid metabolism

[Modules complete in this genome]
Valine/isoleucine biosynthesis, pyruvate => valine / 2-oxobutanoate => isoleucine (M00019)
Isoleucine biosynthesis, threonine => 2-oxobutanoate => isoleucine (M00570)
Leucine biosynthesis, 2-oxoisovalerate => 2-oxoisocaproate (M00432)
